One subsystem of AGORA2 Bacteroides uniformis ERR2230141, a genome-scale metabolic model of Bacteroides uniformis ERR2230141, version 2.01: 15 reactions and 1 gene.

1. Chorismate pyruvate lyase, EC 4.1.3.40
   chorismate → 4-hydroxybenzoate + Pyruvate  (cytosol)

2. Hydroxybenzoate octaprenyltransferase, EC 2.5.1.39
   4-hydroxybenzoate + all-trans-Octaprenyl diphosphate → 3-Octaprenyl-4-hydroxybenzoate + Diphosphate  (cytosol)

3. Octaprenyl-hydroxybenzoate decarboxylase, EC 4.1.1.-
   3-Octaprenyl-4-hydroxybenzoate + H+ → 2-Octaprenylphenol + CO2  (cytosol)

4. 2-Octaprenylphenol hydroxylase (anaerobic)
   2-Octaprenylphenol + 2 ATP + 3 H2O + NAD+ → 2-Octaprenyl-6-hydroxyphenol + 2 ADP + 3 H+ + NADH + 2 phosphate  (cytosol)

5. 2-octaprenyl-6-hydroxyphenol methylase, EC 2.1.1.222, 2.1.1.64
   2-Octaprenyl-6-hydroxyphenol + S-Adenosyl-L-methionine → 2-Octaprenyl-6-methoxyphenol + S-Adenosyl-L-homocysteine + H+  (cytosol)

6. 2-octaprenyl-6-methoxyphenol hydroxylase (anaerobic), EC 1.14.13.-
   2-Octaprenyl-6-methoxyphenol + 2 ATP + 3 H2O + NAD+ → 2-Octaprenyl-6-methoxy-1,4-benzoquinol + 2 ADP + 3 H+ + NADH + 2 phosphate  (cytosol)

7. 2-Octaprenyl-6-methoxy-benzoquinol methylase, EC 2.1.1.201
   2-Octaprenyl-6-methoxy-1,4-benzoquinol + S-Adenosyl-L-methionine → 2-Octaprenyl-3-methyl-6-methoxy- 1,4-benzoquinol + S-Adenosyl-L-homocysteine + H+  (cytosol)

8. 2-Octaprenyl-3-methyl-6-methoxy-1,4-benzoquinol hydroxylase (anaerobic), EC 1.14.13.-
   2-Octaprenyl-3-methyl-6-methoxy- 1,4-benzoquinol + 2 ATP + 3 H2O + NAD+ → 2-Octaprenyl-3-methyl-5-hydroxy-6-methoxy-1,4-benzoquinol + 2 ADP + 3 H+ + NADH + 2 phosphate  (cytosol)

9. 3-Dimethylubiquinonol 3-methyltransferase, EC 2.1.1.64
   2-Octaprenyl-3-methyl-5-hydroxy-6-methoxy-1,4-benzoquinol + S-Adenosyl-L-methionine → S-Adenosyl-L-homocysteine + H+ + Ubiquinol-8  (cytosol)

10. S-adenosylmethione:2-demthylmenaquinone methyltransferase (menaquinone 7), reversed, EC 2.1.1.163
   S-Adenosyl-L-homocysteine + H+ + Menaquinone 7 → 2-Demethylmenaquinone 7 + S-Adenosyl-L-methionine  (cytosol)

11. 1,4-dihydroxy-2-naphthoate polyprenyltransferase, EC 2.5.1.74
   2-Demethylmenaquinone 7 + CO2 + NADH + Diphosphate → 1,4-Dihydroxy-2-naphthoate + all-trans-Heptaprenyl diphosphate + NAD+  (cytosol)

12. 1,4-dihydroxy-2-naphthoate octaprenyltransferase, EC 2.5.1.74
   1,4-Dihydroxy-2-naphthoate + H+ + all-trans-Octaprenyl diphosphate → 2-Demethylmenaquinol 8 + CO2 + Diphosphate  (cytosol)

13. S-adenosylmethione:2-demthylmenaquinole methyltransferase (menaquinone 8), EC 2.1.1.163
   2-Demethylmenaquinol 8 + S-Adenosyl-L-methionine → S-Adenosyl-L-homocysteine + H+ + Menaquinol 8  (cytosol)

14. 2-heptaprenyl-1,4-naphthoquinone methyltransferase (EC 2.1.1.163), EC 2.1.1.-
   S-Adenosyl-L-methionine + Demethylphylloquinone ⇌ S-Adenosyl-L-homocysteine + H+ + phylloquinone  (cytosol)
   Genes: ERR2230141.contigs.RAST.CDS.3812

15. S-adenosylmethione:2-demthylmenaquinone methyltransferase (menaquinone 8)
   2-Demethylmenaquinone 8 + S-Adenosyl-L-methionine → S-Adenosyl-L-homocysteine + H+ + Menaquinone 8  (cytosol)
   Genes: ERR2230141.contigs.RAST.CDS.3812

Subsystem: Ubiquinone and other terpenoid-quinone biosynthesis